Peptidoglycan biosynthesis in Vibrio maritimus

Class: Cell wall biogenesis. Proteins placed by automatic annotation (unreviewed entries).

Member: D-alanine--D-alanine ligase (EC 6.3.2.4). Genes: ddl (JCM19240_5865, A0A090T147)
  2 D-alanine + ATP = D-alanyl-D-alanine + ADP + phosphate + H(+) [RHEA:11224]
Member: UDP-N-acetylmuramate dehydrogenase (EC 1.3.1.98). Genes: murB (JCM19235_7054, A0A090S9C5), murB (JCM19240_62, A0A090U4N7)
  UDP-N-acetyl-alpha-D-muramate + NADP(+) = UDP-N-acetyl-3-O-(1-carboxyvinyl)-alpha-D-glucosamine + NADPH + H(+) [RHEA:12248]
Member: glutamate racemase (EC 5.1.1.3). Genes: murI (JCM19235_3251, A0A090S545)
  L-glutamate = D-glutamate [RHEA:12813]
Member: UDP-N-acetylmuramoyl-L-alanine--D-glutamate ligase (EC 6.3.2.9). Genes: murD (JCM19235_4933, A0A090S1N9)
  UDP-N-acetyl-alpha-D-muramoyl-L-alanine + D-glutamate + ATP = UDP-N-acetyl-alpha-D-muramoyl-L-alanyl-D-glutamate + ADP + phosphate + H(+) [RHEA:16429]
Member: UDP-N-acetylglucosamine 1-carboxyvinyltransferase (EC 2.5.1.7). Genes: murA (JCM19235_675, A0A090RYI7), murA (JCM19240_5910, A0A090T009)
  phosphoenolpyruvate + UDP-N-acetyl-alpha-D-glucosamine = UDP-N-acetyl-3-O-(1-carboxyvinyl)-alpha-D-glucosamine + phosphate [RHEA:18681]
Member: UDP-N-acetylmuramate--L-alanine ligase (EC 6.3.2.8). Genes: murC (JCM19235_4938, A0A090S1P4), murC (JCM19240_1883, A0A090TCG4)
  UDP-N-acetyl-alpha-D-muramate + L-alanine + ATP = UDP-N-acetyl-alpha-D-muramoyl-L-alanine + ADP + phosphate + H(+) [RHEA:23372]
Member: UDP-N-acetylmuramoyl-L-alanyl-D-glutamate--2,6-diaminopimelate ligase (EC 6.3.2.13). Genes: murE (JCM19235_4928, A0A090S1N3), murE (JCM19240_1874, A0A090T8Z1)
  UDP-N-acetyl-alpha-D-muramoyl-L-alanyl-D-glutamate + meso-2,6-diaminopimelate + ATP = UDP-N-acetyl-alpha-D-muramoyl-L-alanyl-gamma-D-glutamyl-meso-2,6-diaminopimelate + ADP + phosphate + H(+) [RHEA:23676]
Member: peptidoglycan glycosyltransferase (EC 2.4.99.28). Genes: mrdB (JCM19235_1125, A0A090RZS2), mrdB (JCM19235_4006, A0A090S485), JCM19235_2836 (A0A090SS01), mrdB (JCM19240_6561, A0A090T329), ftsW (JCM19240_1880, A0A090T937), JCM19240_1843 (A0A090TCB1)
  [GlcNAc-(1->4)-Mur2Ac(oyl-L-Ala-gamma-D-Glu-L-Lys-D-Ala-D-Ala)](n)-di-trans,octa-cis-undecaprenyl diphosphate + beta-D-GlcNAc-(1->4)-Mur2Ac(oyl-L-Ala-gamma-D-Glu-L-Lys-D-Ala-D-Ala)-di-trans,octa-cis-undecaprenyl diphosphate = [GlcNAc-(1->4)-Mur2Ac(oyl-L-Ala-gamma-D-Glu-L-Lys-D-Ala-D-Ala)](n+1)-di-trans,octa-cis-undecaprenyl diphosphate + di-trans,octa-cis-undecaprenyl diphosphate + H(+) [RHEA:23708]
Member: UDP-N-acetylmuramoyl-tripeptide--D-alanyl-D-alanine ligase (EC 6.3.2.10). Genes: murF (JCM19235_4929, A0A090SQ04), murF (JCM19240_1875, A0A090T934)
  D-alanyl-D-alanine + UDP-N-acetyl-alpha-D-muramoyl-L-alanyl-gamma-D-glutamyl-meso-2,6-diaminopimelate + ATP = UDP-N-acetyl-alpha-D-muramoyl-L-alanyl-gamma-D-glutamyl-meso-2,6-diaminopimeloyl-D-alanyl-D-alanine + ADP + phosphate + H(+) [RHEA:28374]
Member: phospho-N-acetylmuramoyl-pentapeptide-transferase (EC 2.7.8.13). Genes: mraY (JCM19240_1876, A0A090U058)
  UDP-N-acetyl-alpha-D-muramoyl-L-alanyl-gamma-D-glutamyl-meso-2,6-diaminopimeloyl-D-alanyl-D-alanine + di-trans,octa-cis-undecaprenyl phosphate = di-trans,octa-cis-undecaprenyl diphospho-N-acetyl-alpha-D-muramoyl-L-alanyl-D-glutamyl-meso-2,6-diaminopimeloyl-D-alanyl-D-alanine + UMP [RHEA:28386]
Member: undecaprenyldiphospho-muramoylpentapeptide beta-N-acetylglucosaminyltransferase (EC 2.4.1.227). Genes: murG (JCM19240_1882, A0A090TAZ0)
  di-trans,octa-cis-undecaprenyl diphospho-N-acetyl-alpha-D-muramoyl-L-alanyl-D-glutamyl-meso-2,6-diaminopimeloyl-D-alanyl-D-alanine + UDP-N-acetyl-alpha-D-glucosamine = di-trans,octa-cis-undecaprenyl diphospho-[N-acetyl-alpha-D-glucosaminyl-(1->4)]-N-acetyl-alpha-D-muramoyl-L-alanyl-D-glutamyl-meso-2,6-diaminopimeloyl-D-alanyl-D-alanine + UDP + H(+) [RHEA:31227]
Other members. Genes: JCM19235_2249 (A0A090RU54), murJ (JCM19235_986, A0A090RW10), JCM19235_3005 (A0A090S3K9), JCM19235_6200 (A0A090SDP9), JCM19235_1123 (A0A090SK05), JCM19235_4750 (A0A090STW6), JCM19240_5180 (A0A090SZ43), murJ (JCM19240_6230, A0A090T0U1), JCM19240_3449 (A0A090T8L5), JCM19240_1877 (A0A090TAY2), ftsI (JCM19240_1873, A0A090TCF2), JCM19240_4521 (A0A090TGU6), JCM19240_6374 (A0A090TP39), JCM19240_800 (A0A090TS32)
